L-kynurenine degradation in Agromyces binzhouensis

Class: Amino-acid degradation. Proteins placed by automatic annotation (unreviewed entries).

Sub-pathway: L-alanine and anthranilate from L-kynurenine
Step 1 of 1: kynureninase (EC 3.7.1.3). Genes: ESO86_08370 (A0A4Q2JJ37)
  L-kynurenine + H2O = anthranilate + L-alanine + H(+) [RHEA:16813]
  3-hydroxy-L-kynurenine + H2O = 3-hydroxyanthranilate + L-alanine + H(+) [RHEA:25143]
Step 1 of 1: kynureninase (EC 3.7.1.3). Genes: kynU (ESO86_12745, A0A4V1QRS3)
  3-hydroxy-L-kynurenine + H2O = 3-hydroxyanthranilate + L-alanine + H(+) [RHEA:25143]
  L-kynurenine + H2O = anthranilate + L-alanine + H(+) [RHEA:16813]
